Histidine Biosynthesis in Amborella trichopoda

Organism: Amborella trichopoda. PlantSEED functional roles with their genes and reactions; genes were assigned by protein similarity to curated Arabidopsis enzymes.

Histidinol-phosphate aminotransferase (EC 2.6.1.9)
  genes: evm_27.model.AmTr_v1.0_scaffold00180.22
  2-Oxoglutarate + L-histidinol-phosphate <=> L-Glutamate + imidazole acetol-phosphate
  2-Oxoglutarate + L-Tyrosine <=> L-Glutamate + p-hydroxyphenylpyruvate
ATP phosphoribosyltransferase (EC 2.4.2.17)
  genes: evm_27.model.AmTr_v1.0_scaffold00001.55
  ATP + H+ + PRPP => PPi + Phosphoribosyl-ATP
Phosphoribosyl-ATP pyrophosphatase (EC 3.6.1.31)
  genes: evm_27.model.AmTr_v1.0_scaffold00021.229
  H2O + Phosphoribosyl-ATP => PPi + 2 H+ + Phosphoribosyl-AMP
Phosphoribosyl-AMP cyclohydrolase (EC 3.5.4.19)
  genes: evm_27.model.AmTr_v1.0_scaffold00021.229
  H2O + Phosphoribosyl-AMP <=> phosphoribosylformiminoaicar-phosphate
Phosphoribosylformimino-5-aminoimidazole carboxamide ribotide isomerase (EC 5.3.1.16)
  genes: evm_27.model.AmTr_v1.0_scaffold00079.120
  phosphoribosylformiminoaicar-phosphate <=> phosphoribulosylformimino-AICAR-phosphate
Imidazole glycerol phosphate synthase amidotransferase subunit (EC 2.4.2.-)
  genes: evm_27.model.AmTr_v1.0_scaffold00067.132
  L-Glutamine + phosphoribulosylformimino-AICAR-phosphate => L-Glutamate + D-erythro-imidazol-glycerol-phosphate + AICAR
Imidazole glycerol phosphate synthase cyclase subunit (EC 4.1.3.-)
  genes: evm_27.model.AmTr_v1.0_scaffold00067.132
  L-Glutamine + phosphoribulosylformimino-AICAR-phosphate => L-Glutamate + D-erythro-imidazol-glycerol-phosphate + AICAR
Imidazoleglycerol-phosphate dehydratase (EC 4.2.1.19)
  genes: evm_27.model.AmTr_v1.0_scaffold00001.105, evm_27.model.AmTr_v1.0_scaffold00004.31
  D-erythro-imidazol-glycerol-phosphate => H2O + imidazole acetol-phosphate
Adenylosuccinate synthetase (EC 6.3.4.4)
  genes: evm_27.model.AmTr_v1.0_scaffold00022.387
  GTP + L-Aspartate + IMP <=> Phosphate + GDP + 2 H+ + Adenylosuccinate
Histidinol-phosphatase [alternative form] (EC 3.1.3.15)
  genes: evm_27.model.AmTr_v1.0_scaffold00082.25
  H2O + H+ + L-histidinol-phosphate => Phosphate + L-Histidinol
Histidinol dehydrogenase (EC 1.1.1.23)
  genes: evm_27.model.AmTr_v1.0_scaffold00041.43
  H2O + NAD + L-Histidinal => NADH + 3 H+ + L-Histidine
  NAD + L-Histidinol <=> NADH + 3 H+ + L-Histidinal

Class: Amino acids; Energy

MetaCyc pathways covered: L-histidine biosynthesis